Glycogen metabolism in Certhia brachydactyla

Class: Glycan biosynthesis. Proteins placed by automatic annotation (unreviewed entries).

Other members. Genes: Phka1 (CERBRA_R11453, A0A7L1WNY1), Phka2_1 (CERBRA_R15801, A0A7L1WPS3), Phkb (CERBRA_R00921, A0A7L1WPY8), Phka2_0 (CERBRA_R06568, A0A7L1WTA6)
